Methionine biosynthesis in Gryllotalpicola protaetiae 2DFW10M-5

Genome GCF_003627055.1 (Actinomycetota); 8 of 10 orthologous groups present.

- ThrA, Homoserine dehydrogenase (COG0460; EC 1.1.1.3): D7I44_RS13300 (WP_120789938.1, 442 aa)
  (1) L-homoserine + NAD(+) = L-aspartate 4-semialdehyde + NADH + H(+). (2) L-homoserine + NADP(+) = L-aspartate 4-semialdehyde + NADPH + H(+)
- MetC, Cystathionine gamma-synthase (COG0626; EC 2.5.1.48): D7I44_RS11175 (WP_120789563.1, 384 aa)
  O-succinyl-L-homoserine + L-cysteine = L,L-cystathionine + succinate + H(+)
- MET2, Homoserine O-acetyltransferase (COG2021; EC 2.3.1.31): D7I44_RS10580 (WP_120789469.1, 351 aa), D7I44_RS10650 (WP_120789481.1, 333 aa), D7I44_RS12915 (WP_120789866.1, 401 aa)
  L-homoserine + acetyl-CoA = O-acetyl-L-homoserine + CoA
- MET17, O-acetylhomoserine sulfhydrylase (COG2873; EC 2.5.1.49): D7I44_RS03625 (WP_120788232.1, 426 aa), D7I44_RS08000 (WP_120789013.1, 412 aa), D7I44_RS12920 (WP_120789867.1, 442 aa)
  O-acetyl-L-homoserine + methanethiol = L-methionine + acetate + H(+)
- MetE, Methionine synthase II (cobalamin-independent) (COG0620; EC 2.1.1.14): D7I44_RS01335 (WP_120787840.1, 771 aa), D7I44_RS14870 (WP_245979700.1, 369 aa), D7I44_RS18510 (WP_120787841.1, 683 aa)
  5-methyltetrahydropteroyltri-L-glutamate + L-homocysteine = tetrahydropteroyltri-L-glutamate + L-methionine
- MetH1, Methionine synthase I (cobalamin-dependent), methyltransferase domain (COG0646; EC 2.1.1.13): D7I44_RS15025 (WP_120790236.1, 1204 aa)
  (6S)-5-methyl-5,6,7,8-tetrahydrofolate + L-homocysteine = (6S)-5,6,7,8-tetrahydrofolate + L-methionine
- MetH2, Methionine synthase I, cobalamin-binding domain (COG1410; EC 2.1.1.13): D7I44_RS15025 (WP_120790236.1, 1204 aa)
  (6S)-5-methyl-5,6,7,8-tetrahydrofolate + L-homocysteine = (6S)-5,6,7,8-tetrahydrofolate + L-methionine
- MetK, S-adenosylmethionine synthetase (COG0192; EC 2.5.1.6): D7I44_RS16290 (WP_120790455.1, 397 aa)
  L-methionine + ATP + H2O = S-adenosyl-L-methionine + phosphate + diphosphate
Not found in this genome: MetA (COG1897), MetK2 (COG1812)
